A KEGG organism pathway
Organism: Methanomethylophilus alvi (Prokaryotes > Archaea > Thermoplasmatota > Methanomethylophilus)
The steps and any description are KEGG's general ones. This genome's genes are matched to them by orthology.

Reactions
- CDP-choline + (FucNAc4N)1 (GalNAc)2 (Glc)1 (Rib-ol)1 (P)1 (PP-Und)1 => (Cho)1 (FucNAc4N)1 (GalNAc)2 (Glc)1 (Rib-ol)1 (P)2 (PP-Und)1. CDP-choline + G13199 <=> CMP + G13200 (R12821, EC 2.7.8.-). Catalysed by lipopolysaccharide cholinephosphotransferase: MMALV_00815.

This pathway is Teichoic acid biosynthesis - Methanomethylophilus alvi.
KEGG pathway max00552
Class: Metabolism > Glycan biosynthesis and metabolism
